Organism: Gordonia iterans. Proteins placed by automatic annotation (unreviewed entries).

Member. Genes: C6V83_09990 (A0A2S0KFZ7)
  a CDP-1,2-diacyl-sn-glycerol + 1D-myo-inositol 3-phosphate = a 1,2-diacyl-sn-glycero-3-phospho-(1D-myo-inositol-3-phosphate) + CMP + H(+) [RHEA:60504]
  1,2-di-(9Z-octadecenoyl)-sn-glycero-3-cytidine-5'-diphosphate + 1D-myo-inositol 3-phosphate = 1,2-di-(9Z-octadecenoyl)-sn-glycero-3-phospho-(1D-myo-inositol-3-phosphate) + CMP + H(+) [RHEA:61216]

Pathway: phosphatidylinositol phosphate biosynthesis (phospholipid metabolism) in Gordonia iterans.
